A KEGG organism pathway
Organism: Herbiconiux salviae (Prokaryotes > Bacteria > Actinomycetota > Herbiconiux)
Projected from a reference pathway through KEGG orthologs, so not all of it need apply to this organism.

## Genes
* HL652_06380: Rne/Rng family ribonuclease [K08300; EC 3.1.26.12]
* eno (HL652_10455): phosphopyruvate hydratase [K01689; EC 4.2.1.11]
* HL652_08825: polyribonucleotide nucleotidyltransferase [K00962; EC 2.7.7.8]
* HL652_05485: DEAD/DEAH box helicase [K05592; EC 5.6.2.7]
* recQ (HL652_00260): DNA helicase RecQ [K03654; EC 5.6.2.4]
* HL652_05490: RecQ family ATP-dependent DNA helicase [K03654; EC 5.6.2.4]
* HL652_13835: ATP-dependent DNA helicase RecQ [K03654; EC 5.6.2.4]
* rho (HL652_09120): transcription termination factor Rho [K03628]
* HL652_04885: ribonuclease J [K12574; EC 3.1.-.-]
* dnaK (HL652_18360): molecular chaperone DnaK [K04043]
* groL (HL652_01965): chaperonin GroEL [K04077; EC 5.6.1.7]
* HL652_01730: RNA degradosome polyphosphate kinase [K00937; EC 2.7.4.1]
* ppk2 (HL652_06465): polyphosphate kinase 2 [K22468; EC 2.7.4.34]
* HL652_18785: CCA tRNA nucleotidyltransferase [K00970; EC 2.7.7.19]

The pathway described above: RNA degradation - Herbiconiux salviae
KEGG pathway hea03018
Class: Genetic Information Processing > Folding, sorting and degradation
